# Carbohydrate metabolism > sucrose metabolism > biosynthesis > cytosolic UDP-glucose pyrophosphorylase

Organism: Acer truncatum
Source: MapMan bin assignment (PLAZA 5.0)

Genes assigned to this bin (2):
- Atru.chr9.238
- Atru.chr1.2162

Identifier: 3.1.2.6
Parent bin: Carbohydrate metabolism > sucrose metabolism > biosynthesis
